Organism: Andreprevotia lacus DSM 23236. Proteins placed by automatic annotation (unreviewed entries).

Sub-pathway: D-glyceraldehyde 3-phosphate and glycerone phosphate from D-glucose
Step 2 of 4: glucose-6-phosphate isomerase (EC 5.3.1.9). Genes: pgi (SAMN02745857_03553, A0A1W1XYN5)
  alpha-D-glucose 6-phosphate = beta-D-fructose 6-phosphate [RHEA:11816]
Step 3 of 4: diphosphate--fructose-6-phosphate 1-phosphotransferase (EC 2.7.1.90). Genes: pfp (SAMN02745857_03409, A0A1W1XZ57)
  beta-D-fructose 6-phosphate + diphosphate = beta-D-fructose 1,6-bisphosphate + phosphate + H(+) [RHEA:13613]
Step 4 of 4: fructose-bisphosphate aldolase (EC 4.1.2.13). Genes: SAMN02745857_00547 (A0A1W1X4K0)
  beta-D-fructose 1,6-bisphosphate = D-glyceraldehyde 3-phosphate + dihydroxyacetone phosphate [RHEA:14729]

Sub-pathway: D-glyceraldehyde 3-phosphate from glycerone phosphate
Step 1 of 1: triose-phosphate isomerase (EC 5.3.1.1). Genes: tpiA (SAMN02745857_00336, A0A1W1WZG2)
  D-glyceraldehyde 3-phosphate = dihydroxyacetone phosphate [RHEA:18585]

Sub-pathway: pyruvate from D-glyceraldehyde 3-phosphate
Step 2 of 5: phosphoglycerate kinase (EC 2.7.2.3). Genes: pgk (SAMN02745857_00164, A0A1W1WXN1)
  (2R)-3-phosphoglycerate + ATP = (2R)-3-phospho-glyceroyl phosphate + ADP [RHEA:14801]
Step 3 of 5: phosphoglycerate mutase (2,3-diphosphoglycerate-dependent) (EC 5.4.2.11); phosphoglycerate mutase (2,3-diphosphoglycerate-independent) (EC 5.4.2.12). Genes: gpmI (SAMN02745857_01905, A0A1W1XKF7), gpmA (SAMN02745857_03062, A0A1W1XVI3)
  (2R)-2-phosphoglycerate = (2R)-3-phosphoglycerate [RHEA:15901]
Step 4 of 5: phosphopyruvate hydratase (EC 4.2.1.11). Genes: eno (SAMN02745857_01704, A0A1W1XK08)
  (2R)-2-phosphoglycerate = phosphoenolpyruvate + H2O [RHEA:10164]
Step 5 of 5: pyruvate kinase (EC 2.7.1.40). Genes: SAMN02745857_01358 (A0A1W1XEI4)
  pyruvate + ATP = phosphoenolpyruvate + ADP + H(+) [RHEA:18157]

Pathway: glycolysis (carbohydrate degradation) in Andreprevotia lacus DSM 23236.
